Histidine biosynthesis in Pirellulimonas nuda Pla175

Genome GCF_007750855.1 (Planctomycetota); 10 of 11 orthologous groups present.

- PrsA, Phosphoribosylpyrophosphate synthetase (COG0462; EC 2.7.6.1): Pla175_RS05375 (WP_145281851.1, 314 aa)
  D-ribose 5-phosphate + ATP = 5-phospho-alpha-D-ribose 1-diphosphate + AMP + H(+)
- HisG, ATP phosphoribosyltransferase (COG0040; EC 2.4.2.17): Pla175_RS19625 (WP_145289337.1, 288 aa)
  1-(5-phospho-beta-D-ribosyl)-ATP + diphosphate = 5-phospho-alpha-D-ribose 1-diphosphate + ATP
- HisI2, Phosphoribosyl-ATP pyrophosphohydrolase (COG0140; EC 3.6.1.31): Pla175_RS19630 (WP_145289340.1, 123 aa)
  1-(5-phospho-beta-D-ribosyl)-ATP + H2O = 1-(5-phospho-beta-D-ribosyl)-5'-AMP + diphosphate + H(+)
- HisI1, Phosphoribosyl-AMP cyclohydrolase (COG0139; EC 3.5.4.19): Pla175_RS22935 (WP_145291154.1, 132 aa)
  1-(5-phospho-beta-D-ribosyl)-5'-AMP + H2O = 1-(5-phospho-beta-D-ribosyl)-5-[(5-phospho-beta-D-ribosylamino)methylideneamino]imidazole-4-carboxamide
- HisA, Phosphoribosylformimino-5-aminoimidazole carboxamide ribonucleotide (ProFAR) isomerase (COG0106; EC 5.3.1.16): Pla175_RS07135 (WP_145282588.1, 242 aa)
  1-(5-phospho-beta-D-ribosyl)-5-[(5-phospho-beta-D-ribosylamino)methylideneamino]imidazole-4-carboxamide = 5-[(5-phospho-1-deoxy-D-ribulos-1-ylimino)methylamino]-1-(5-phospho-beta-D-ribosyl)imidazole-4-carboxamide
- HisF, Imidazole glycerol-phosphate, synthase subunit (COG0107; EC 4.3.2.10): Pla175_RS01010 (WP_145280446.1, 257 aa)
  5-[(5-phospho-1-deoxy-D-ribulos-1-ylimino)methylamino]-1-(5-phospho-beta-D-ribosyl)imidazole-4-carboxamide + L-glutamine = D-erythro-1-(imidazol-4-yl)glycerol 3-phosphate + 5-amino-1-(5-phospho-beta-D-ribosyl)imidazole-4-carboxamide + L-glutamate + H(+)
- HisH, Imidazole glycerol-phosphate synthase, glutamine amidotransferase subunit (COG0118; EC 4.3.2.10): Pla175_RS07140 (WP_145282590.1, 202 aa)
  5-[(5-phospho-1-deoxy-D-ribulos-1-ylimino)methylamino]-1-(5-phospho-beta-D-ribosyl)imidazole-4-carboxamide + L-glutamine = D-erythro-1-(imidazol-4-yl)glycerol 3-phosphate + 5-amino-1-(5-phospho-beta-D-ribosyl)imidazole-4-carboxamide + L-glutamate + H(+)
- HisB2, Imidazole glycerol-phosphate dehydratase (COG0131; EC 4.2.1.19): Pla175_RS05725 (WP_145281994.1, 195 aa)
  D-erythro-1-(imidazol-4-yl)glycerol 3-phosphate = 3-(imidazol-4-yl)-2-oxopropyl phosphate + H2O
- HIS2, Histidinol phosphatase, PHP family (COG1387; EC 3.1.3.15): Pla175_RS17075 (WP_145287818.1, 574 aa)
  L-histidinol phosphate + H2O = L-histidinol + phosphate
- HisD, Histidinol dehydrogenase (COG0141; EC 1.1.1.23): Pla175_RS09085 (WP_145283397.1, 460 aa)
  L-histidinol + 2 NAD(+) + H2O = L-histidine + 2 NADH + 3 H(+)
Not found in this genome: HisB1/GmhB (COG0241)
